Organism: Mus musculus (translated from human by orthology)
Evidence: text mining, prediction, high-throughput screens or automatic expansion of pathway diagrams; not curated as such by hand

Text-mined or predicted regulation:
Phosphorylation at Thr137 by Stk11 [REACH, Sparser; PMID 35115536]
Phosphorylation at Ser140 by Egf [BEL-Large-Corpus; PMID 17081983]; Cdk9 [PhosphoNetworks]; A0A0G2JGW6 [PhosphoNetworks]

Target: Ptbp1
Identifier: Q3T984